Sulfur metabolism - Corynebacterium pseudogenitalium
KEGG pathway cpsl00920
Organism: Corynebacterium pseudogenitalium (Prokaryotes > Bacteria > Actinomycetota > Corynebacterium)
Genes are placed on KEGG's reference pathway by orthology. The organism may not use every step.
Only part of this genome's gene assignments is listed here.
Class: Metabolism > Energy metabolism

[Cysteine biosynthesis, serine => cysteine (module M00021, complete in this genome)]
Step 1: L-Serine => O-Acetyl-L-serine. L-Serine + Acetyl-CoA <=> O-Acetyl-L-serine + CoA (R00586, EC 2.3.1.30). Catalysed by serine O-acetyltransferase: cysE (KBP54_09025).
Step 2: O-Acetyl-L-serine + Hydrogen sulfide => L-Cysteine. O-Acetyl-L-serine + Hydrogen sulfide <=> L-Cysteine + Acetate (R00897, EC 2.5.1.47). Catalysed by cysteine synthase: cysK (KBP54_09020).

[Further reactions]
- 3'-Phosphoadenylyl sulfate => Adenylyl sulfate. 3'-Phosphoadenylyl sulfate + H2O <=> Adenylyl sulfate + Orthophosphate (R00508, EC 3.1.3.7). Catalysed by bifunctional oligoribonuclease and PAP phosphatase NrnA: KBP54_06875.
- Dimethyl sulfoxide => Dimethyl sulfide. Dimethyl sulfide + Menaquinone + H2O <=> Dimethyl sulfoxide + Menaquinol (R09501, EC 1.8.5.3). Catalysed by anaerobic dimethyl sulfoxide reductase subunit B: dmsB (KBP54_02105).
- L-Homoserine => O-Succinyl-L-homoserine. Succinyl-CoA + L-Homoserine <=> CoA + O-Succinyl-L-homoserine (R01777, EC 2.3.1.46). Catalysed by homoserine O-acetyltransferase/O-succinyltransferase: KBP54_02445.

[Modules complete in this genome]
- Cysteine biosynthesis, serine => cysteine (M00021)
